# Coenzyme metabolism > FMN/FAD biosynthesis > pyrimidine deaminase (PyrD)

Organism: Populus trichocarpa
Source: MapMan bin assignment (PLAZA 5.0)

Genes assigned to this bin (2):
- LOC7461764 (riboflavin biosynthesis protein PYRD, chloroplastic)
- LOC7496964 (riboflavin biosynthesis protein PYRD, chloroplastic)

Identifier: 7.10.4
Parent bin: Coenzyme metabolism > FMN/FAD biosynthesis
